Organism: Escherichia coli O83:H1 str. NRG 857C. Proteins placed by automatic annotation (unreviewed entries).

Sub-pathway: (S)-dihydroorotate from bicarbonate
Step 1 of 3: carbamoyl-phosphate synthase (glutamine-hydrolyzing) (EC 6.3.5.5); glutaminase (EC 3.5.1.2). Genes: carA (NRG857_00170, A0A0H3ECQ7)
  hydrogencarbonate + L-glutamine + 2 ATP + H2O = carbamoyl phosphate + L-glutamate + 2 ADP + phosphate + 2 H(+) [RHEA:18633]
  L-glutamine + H2O = L-glutamate + NH4(+) [RHEA:15889]
Step 1 of 3: carbamoyl-phosphate synthase (glutamine-hydrolyzing) (EC 6.3.5.5); carbamoyl-phosphate synthase (ammonia) (EC 6.3.4.16). Genes: carB (NRG857_00175, A0A0H3EEV4)
  hydrogencarbonate + L-glutamine + 2 ATP + H2O = carbamoyl phosphate + L-glutamate + 2 ADP + phosphate + 2 H(+) [RHEA:18633]
  hydrogencarbonate + NH4(+) + 2 ATP = carbamoyl phosphate + 2 ADP + phosphate + 2 H(+) [RHEA:18029]
Step 2 of 3: aspartate carbamoyltransferase (EC 2.1.3.2). Genes: pyrB (NRG857_21595, A0A0H3EQI3)
  carbamoyl phosphate + L-aspartate = N-carbamoyl-L-aspartate + phosphate + H(+) [RHEA:20013]
Step 3 of 3: dihydroorotase (EC 3.5.2.3). Genes: pyrC (NRG857_05120, A0A0H3EHM6)
  (S)-dihydroorotate + H2O = N-carbamoyl-L-aspartate + H(+) [RHEA:24296]

Sub-pathway: orotate from (S)-dihydroorotate (quinone route)
Step 1 of 1: dihydroorotate dehydrogenase (quinone) (EC 1.3.5.2). Genes: pyrD (NRG857_04290, A0A0H3EFA1)
  (S)-dihydroorotate + a quinone = orotate + a quinol [RHEA:30187]

Sub-pathway: UMP from orotate
Step 1 of 2: orotate phosphoribosyltransferase (EC 2.4.2.10). Genes: pyrE (NRG857_18105, A0A0H3ENL3)
  orotidine 5'-phosphate + diphosphate = orotate + 5-phospho-alpha-D-ribose 1-diphosphate [RHEA:10380]
Step 2 of 2: orotidine-5'-phosphate decarboxylase (EC 4.1.1.23). Genes: pyrF (NRG857_06585, A0A0H3EGH6)
  orotidine 5'-phosphate + H(+) = UMP + CO2 [RHEA:11596]

Pathway: UMP biosynthesis via de novo pathway (pyrimidine metabolism) in Escherichia coli O83:H1 str. NRG 857C.
